Organism: Centropus unirufus. Proteins placed by automatic annotation (unreviewed entries).

Sub-pathway: GDP-L-fucose from GDP-alpha-D-mannose
Step 1 of 2: GDP-mannose 4,6-dehydratase (EC 4.2.1.47). Genes: Gmds (CENUNI_R13167, A0A7K4ZBF4)
  GDP-alpha-D-mannose = GDP-4-dehydro-alpha-D-rhamnose + H2O [RHEA:23820]
Step 2 of 2: GDP-L-fucose synthase (EC 1.1.1.271). Genes: Tsta3 (CENUNI_R08395, A0A7K5A9Z3)
  GDP-beta-L-fucose + NADP(+) = GDP-4-dehydro-alpha-D-rhamnose + NADPH + H(+) [RHEA:18885]

Pathway: GDP-L-fucose biosynthesis via de novo pathway (nucleotide-sugar biosynthesis) in Centropus unirufus.
